Response to heavy metals

Organism: Cannabis sativa
Source: Plant Reactome R-CSC-9618278; GO: response to abiotic stimulus (GO:0009628)

Inferred computationally, by protein orthology, from the curated rice pathway; names of forms and residue numbers follow that pathway's proteins.

Parent pathway: Responses to stimuli: abiotic stimuli and stresses
Contains the pathways:
- Arsenic uptake and detoxification
- Response to Aluminum stress

Members (sub-pathways included) (22): LOC115696727, LOC115697399, LOC115697401, LOC115699504, LOC115702376, LOC115703133, LOC115708767, LOC115709995, LOC115710810, LOC115716527, LOC115717384, LOC115718860, evm.TU.01.404, evm.TU.03.125, evm.TU.03.1750, evm.TU.03.183, evm.TU.04.1800, evm.TU.09.1400, evm.TU.09.1402, evm.TU.10.1715, evm.TU.10.2181, evm.TU.10.2182